Pathway: C5-Branched dibasic acid metabolism - Acetobacterium wieringae
KEGG pathway awi00660
Organism: Acetobacterium wieringae (Prokaryotes > Bacteria > Clostridia > Acetobacterium)
Projected from a reference pathway through KEGG orthologs, so not all of it need apply to this organism.
Class: Metabolism > Carbohydrate metabolism

Isoleucine biosynthesis, pyruvate => 2-oxobutanoate (module M00535, partly present):
1. Pyruvate => (R)-2-Methylmalate. Reaction R07399. No gene is listed for this step.
2. (R)-2-Methylmalate <=> 2-Methylmaleate. (R)-2-Methylmalate <=> 2-Methylmaleate + H2O (R03896, EC 4.2.1.35). Catalysed by 3-isopropylmalate/(R)-2-methylmalate dehydratase large subunit: CHL1_001350; 3-isopropylmalate/(R)-2-methylmalate dehydratase small subunit: CHL1_001351.
3. 2-Methylmaleate <=> D-erythro-3-Methylmalate. 2-Methylmaleate + H2O <=> D-erythro-3-Methylmalate (R03898, EC 4.2.1.35). Catalysed by 3-isopropylmalate/(R)-2-methylmalate dehydratase large subunit: CHL1_001350; 3-isopropylmalate/(R)-2-methylmalate dehydratase small subunit: CHL1_001351.
4. D-erythro-3-Methylmalate <=> 2-Oxobutanoate. 2-Oxobutanoate + CO2 + NADH + H+ <=> D-erythro-3-Methylmalate + NAD+ (R00994, EC 1.1.1.85). Catalysed by 3-isopropylmalate dehydrogenase: leuB (CHL1_002472).

Further reactions:
Pyruvate => (S)-2-Acetolactate. (S)-2-Acetolactate + CO2 <=> 2 Pyruvate (R00226, EC 2.2.1.6). Catalysed by acetolactate synthase I/II/III large subunit: ilvB (CHL1_002112), ilvB (CHL1_002470); acetolactate synthase I/III small subunit: ilvN (CHL1_002110).
(S)-2-Acetolactate => (R)-Acetoin. (S)-2-Acetolactate <=> (R)-Acetoin + CO2 (R02948, EC 4.1.1.5). Catalysed by acetolactate decarboxylase: budA (CHL1_001620), CHL1_002792.

Compounds on the reference map, across all species:
Pyruvate; Acetyl-CoA; L-Glutamate; 2-Oxoglutarate; Acetate; Glyoxylate; Propanoyl-CoA; 2-Oxobutanoate; cis-Aconitate; Itaconate; Itaconyl-CoA; 4-Methylene-L-glutamate; (R)-Acetoin; (3S)-Citramalyl-CoA; 4-Methylene-L-glutamine; Mesaconate; 2-Methylmaleate; trans-Aconitate; (R)-2-Methylmalate; (S)-2-Methylmalate; 2-Hydroxyglutarate; Propanoyl phosphate; L-threo-3-Methylaspartate; (S)-2-Acetolactate; L-erythro-3-Methylmalyl-CoA; 2-Methylfumaryl-CoA; L-threo-3-Methylmalate; Methyloxaloacetate; D-threo-3-Methylmalate; D-erythro-3-Methylmalate; Parapyruvate; 4-Hydroxy-4-methylglutamate; 4-Methylene-2-oxoglutarate; 4-Methyl-L-glutamate; 2-Hydroxyparaconate

Related pathways:
Glycolysis / Gluconeogenesis; Citrate cycle (TCA cycle); Alanine, aspartate and glutamate metabolism; Valine, leucine and isoleucine biosynthesis; Pyruvate metabolism; Propanoate metabolism; Nicotinate and nicotinamide metabolism
